L-proline degradation into L-glutamate in Fusarium verticillioides 7600

Class: Amino-acid degradation. Proteins placed by automatic annotation (unreviewed entries).

Sub-pathway: L-glutamate from L-proline
Step 2 of 2: L-glutamate gamma-semialdehyde dehydrogenase (EC 1.2.1.88). Genes: FVEG_01267 (W7LGW0), FVEG_03747 (W7M282), FVEG_10723 (W7MVZ4)
  L-glutamate 5-semialdehyde + NAD(+) + H2O = L-glutamate + NADH + 2 H(+) [RHEA:30235]
